Amino sugar and nucleotide sugar metabolism - Porphyromonas crevioricanis
KEGG pathway pcre00520
Organism: Porphyromonas crevioricanis (Prokaryotes > Bacteria > Bacteroidota > Porphyromonas)
Genes are placed on KEGG's reference pathway by orthology. The organism may not use every step.
Class: Metabolism > Glycan biosynthesis and metabolism

GDP-Man biosynthesis, Fru-6P => GDP-Man (module M01000, complete in this genome)
1) D-Fructose 6-phosphate <=> D-Mannose 6-phosphate. D-Mannose 6-phosphate <=> D-Fructose 6-phosphate (R00772, EC 5.3.1.8). Catalysed by mannose-6-phosphate isomerase: yvyI (NCTC12858_00118).
2) D-Mannose 6-phosphate <=> D-Mannose 1-phosphate (R01818, EC 5.4.2.8). Catalysed by phosphomannomutase: algC (NCTC12858_01661).
3) D-Mannose 1-phosphate <=> GDP-mannose. GTP + D-Mannose 1-phosphate <=> Diphosphate + GDP-mannose (R00885, EC 2.7.7.13). Catalysed by mannose-1-phosphate guanylyltransferase: rfbM (NCTC12858_01869).

UDP-MurNAc biosynthesis, Fru-6P => UDP-MurNAc (module M00995, partly present)
1) D-Fructose 6-phosphate => D-Glucosamine 6-phosphate. L-Glutamine + D-Fructose 6-phosphate <=> L-Glutamate + D-Glucosamine 6-phosphate (R00768, EC 2.6.1.16). Catalysed by glutamine---fructose-6-phosphate transaminase (isomerizing): glmS (NCTC12858_01267).
2) D-Glucosamine 6-phosphate <=> alpha-D-Glucosamine 1-phosphate. Reaction R02060. No gene is listed for this step.
3) alpha-D-Glucosamine 1-phosphate => N-Acetyl-alpha-D-glucosamine 1-phosphate. Reaction R05332. No gene is listed for this step.
4) N-Acetyl-alpha-D-glucosamine 1-phosphate => UDP-N-acetyl-alpha-D-glucosamine. Reaction R00416. No gene is listed for this step.
5) UDP-N-acetyl-alpha-D-glucosamine => UDP-N-acetyl-3-(1-carboxyvinyl)-D-glucosamine. Phosphoenolpyruvate + UDP-N-acetyl-alpha-D-glucosamine <=> UDP-N-acetyl-3-(1-carboxyvinyl)-D-glucosamine + Orthophosphate (R00660, EC 2.5.1.7). Catalysed by UDP-N-acetylglucosamine 1-carboxyvinyltransferase: murA (NCTC12858_01155).
6) UDP-N-acetyl-3-(1-carboxyvinyl)-D-glucosamine => UDP-N-acetylmuramate. UDP-N-acetylmuramate + NAD+ <=> UDP-N-acetyl-3-(1-carboxyvinyl)-D-glucosamine + NADH + H+ (R03191, EC 1.3.1.98). Catalysed by UDP-N-acetylmuramate dehydrogenase: murB (NCTC12858_00621). Alternatively: UDP-N-acetylmuramate + NADP+ <=> UDP-N-acetyl-3-(1-carboxyvinyl)-D-glucosamine + NADPH + H+ (R03192, EC 1.3.1.98). Catalysed by UDP-N-acetylmuramate dehydrogenase: murB.

UDP-Glc biosynthesis, Glc => UDP-Glc (module M00549, partly present)
1) alpha-D-Glucose => alpha-D-Glucose 6-phosphate. ATP + alpha-D-Glucose <=> ADP + alpha-D-Glucose 6-phosphate (R01786, EC 2.7.1.2). Catalysed by glucokinase: glcK (NCTC12858_01813).
2) alpha-D-Glucose 6-phosphate <=> D-Glucose 1-phosphate. D-Glucose 1-phosphate <=> alpha-D-Glucose 6-phosphate (R00959, EC 5.4.2.2). Catalysed by phosphoglucomutase: pgcA (NCTC12858_01203).
3) D-Glucose 1-phosphate <=> UDP-glucose. Reaction R00289. No gene is listed for this step.

Further reactions
- UDP-glucose => UDP-glucuronate. UDP-glucose + H2O + 2 NAD+ <=> UDP-glucuronate + 2 NADH + 2 H+ (R00286, EC 1.1.1.22). Catalysed by UDPglucose 6-dehydrogenase: tuaD (NCTC12858_00215).
- UDP-glucose <=> UDP-alpha-D-galactose (R00291, EC 5.1.3.2). Catalysed by UDP-glucose 4-epimerase: galE (NCTC12858_00039).
- Chitobiose => N-Acetyl-D-glucosamine. Chitobiose + H2O <=> 2 N-Acetyl-D-glucosamine (R00022, EC 3.2.1.52). Catalysed by beta-N-acetylhexosaminidase: ybbD (NCTC12858_00894).
- alpha-D-Glucose 6-phosphate <=> beta-D-Fructose 6-phosphate (R02740, EC 5.3.1.9). Catalysed by glucose-6-phosphate isomerase: pgi (NCTC12858_01157).
- alpha-D-Glucose 6-phosphate <=> D-Fructose 6-phosphate (R13199, EC 5.3.1.9). Catalysed by glucose-6-phosphate isomerase: pgi.
- GDP-L-fucose <=> GDP-4-dehydro-6-deoxy-D-mannose. GDP-L-fucose + NADP+ <=> GDP-4-dehydro-6-deoxy-D-mannose + NADPH + H+ (R05692, EC 1.1.1.271). Catalysed by GDP-L-fucose synthase: fcl (NCTC12858_01494).

Other genes on the map
- iolG (NCTC12858_00136): Inositol 2-dehydrogenase [K13020; EC 1.1.1.335]
- NCTC12858_00084: Putative acetyltransferase SA2342 [K13018; EC 2.3.1.201]
- gmd (NCTC12858_01495): GDP-mannose 4,6-dehydratase [K01711; EC 4.2.1.47]

Modules complete in this genome
- GDP-Man biosynthesis, Fru-6P => GDP-Man (M01000)
